Organism: Petunia axillaris
Source: MapMan bin assignment (PLAZA 5.0)

Genes assigned to this bin (1):
- Peaxi162Scf00195g01110

MapMan bin: Lipid metabolism > lipid trafficking > endoplasmic reticulum-plastid lipid transfer > phospholipid transverse translocation > phospholipid scramblase
Identifier: 5.8.2.1.2
Parent bin: Lipid metabolism > lipid trafficking > endoplasmic reticulum-plastid lipid transfer > phospholipid transverse translocation
